Regulon: LOC106312600 targets
Species: Brassica oleracea
Database: PlantRegMap

Genes with the motif in their promoter (670):
LOC106292292, LOC106292303, LOC106292314, LOC106292388, LOC106292437, LOC106292509, LOC106292551, LOC106292552, LOC106292627, LOC106292732, LOC106292896, LOC106292988, LOC106293012, LOC106293283, LOC106293600, LOC106293687, LOC106293735, LOC106293737, LOC106293754, LOC106293833, LOC106293837, LOC106293948, LOC106293987, LOC106294038, LOC106294107,
LOC106294157, LOC106294176, LOC106294438, LOC106294458, LOC106294469, LOC106294548, LOC106294550, LOC106294648, LOC106294684, LOC106294893, LOC106294986, LOC106295016, LOC106295085, LOC106295160, LOC106295205, LOC106295540, LOC106295571, LOC106295651, LOC106295699, LOC106295717, LOC106295753, LOC106295780, LOC106295896, LOC106295901, LOC106295967,
LOC106296302, LOC106296427, LOC106296537, LOC106296549, LOC106296602, LOC106296725, LOC106296870, LOC106296973, LOC106297206, LOC106297278, LOC106297294, LOC106297318, LOC106297379, LOC106297405, LOC106297469, LOC106297532, LOC106297640, LOC106297654, LOC106297663, LOC106297688, LOC106297713, LOC106297925, LOC106297958, LOC106297971, LOC106298065,
LOC106298076, LOC106298121, LOC106298255, LOC106298259, LOC106298272, LOC106298470, LOC106298478, LOC106298486, LOC106298487, LOC106298703, LOC106298777, LOC106298790, LOC106298981, LOC106298992, LOC106299062, LOC106299089, LOC106299095, LOC106299153, LOC106299298, LOC106299303, LOC106299340, LOC106299398, LOC106299532, LOC106299569, LOC106299607,
LOC106299612, LOC106299734, LOC106299860, LOC106299930, LOC106299955, LOC106300025, LOC106300087, LOC106300126, LOC106300149, LOC106300152, LOC106300251, LOC106300281, LOC106300323, LOC106300476, LOC106300490, LOC106300677, LOC106300708, LOC106300841, LOC106300899, LOC106301004, LOC106301006, LOC106301279, LOC106301327, LOC106301608, LOC106301638,
LOC106301661, LOC106301864, LOC106302031, LOC106302628, LOC106302686, LOC106302700, LOC106302805, LOC106302858, LOC106302929, LOC106303036, LOC106303040, LOC106303175, LOC106303188, LOC106303259, LOC106303373, LOC106303474, LOC106303493, LOC106303528, LOC106303537, LOC106303561, LOC106303777, LOC106304082, LOC106304265, LOC106304518, LOC106304580,
LOC106304607, LOC106304630, LOC106304662, LOC106304779, LOC106304859, LOC106304864, LOC106304980, LOC106305018, LOC106305060, LOC106305074, LOC106305111, LOC106305144, LOC106305277, LOC106305284, LOC106305352, LOC106305425, LOC106305467, LOC106305576, LOC106305676, LOC106305757, LOC106305777, LOC106305895, LOC106305929, LOC106306107, LOC106306136,
LOC106306194, LOC106306236, LOC106306274, LOC106306294, LOC106306386, LOC106306519, LOC106306620, LOC106306824, LOC106306834, LOC106306954, LOC106307035, LOC106307071, LOC106307105, LOC106307116, LOC106307166, LOC106307171, LOC106307197, LOC106307371, LOC106307536, LOC106307622, LOC106307731, LOC106307769, LOC106308063, LOC106308115, LOC106308137,
LOC106308342, LOC106308408, LOC106308594, LOC106308704, LOC106308708, LOC106308843, LOC106308864, LOC106308937, LOC106308946, LOC106308952, LOC106308982, LOC106309020, LOC106309031, LOC106309067, LOC106309198, LOC106309245, LOC106309261, LOC106309317, LOC106309323, LOC106309396, LOC106309447, LOC106309492, LOC106309665, LOC106309855, LOC106309863,
LOC106309954, LOC106309981, LOC106310054, LOC106310057, LOC106310254, LOC106310494, LOC106310502, LOC106310510, LOC106310588, LOC106310612, LOC106310775, LOC106310801, LOC106310877, LOC106310909, LOC106310954, LOC106310979, LOC106310990, LOC106311077, LOC106311108, LOC106311111, LOC106311184, LOC106311262, LOC106311353, LOC106311373, LOC106311446,
LOC106311598, LOC106311600, LOC106311619, LOC106311713, LOC106311741, LOC106311799, LOC106311884, LOC106311899, LOC106312036, LOC106312082, LOC106312315, LOC106312646, LOC106312649, LOC106312659, LOC106312770, LOC106312818, LOC106312960, LOC106313004, LOC106313118, LOC106313158, LOC106313229, LOC106313240, LOC106313377, LOC106313406, LOC106313538,
LOC106313627, LOC106313633, LOC106313842, LOC106313875, LOC106313916, LOC106313942, LOC106313959, LOC106313992, LOC106314081, LOC106314102, LOC106314155, LOC106314228, LOC106314231, LOC106314258, LOC106314285, LOC106314331, LOC106314362, LOC106314383, LOC106314451, LOC106314452, LOC106314482, LOC106314530, LOC106314551, LOC106314565, LOC106314571,
LOC106314581, LOC106314616, LOC106314652, LOC106314683, LOC106314763, LOC106314790, LOC106314916, LOC106314941, LOC106315068, LOC106315135, LOC106315144, LOC106315170, LOC106315233, LOC106315423, LOC106315424, LOC106315491, LOC106315549, LOC106315690, LOC106316113, LOC106316130, LOC106316143, LOC106316245, LOC106316320, LOC106316358, LOC106316439,
LOC106316462, LOC106316582, LOC106316606, LOC106316613, LOC106316686, LOC106316774, LOC106316789, LOC106316849, LOC106316913, LOC106317294, LOC106317315, LOC106317334, LOC106317351, LOC106317391, LOC106317400, LOC106317542, LOC106317603, LOC106317766, LOC106317837, LOC106317839, LOC106317880, LOC106317937, LOC106317940, LOC106317953, LOC106317958,
LOC106317986, LOC106318064, LOC106318114, LOC106318119, LOC106318164, LOC106318416, LOC106318601, LOC106318739, LOC106318752, LOC106318824, LOC106318863, LOC106318864, LOC106318895, LOC106318963, LOC106319074, LOC106319257, LOC106319376, LOC106319486, LOC106319778, LOC106319801, LOC106319841, LOC106319846, LOC106319869, LOC106320117, LOC106320126,
LOC106320173, LOC106320253, LOC106320432, LOC106320547, LOC106320727, LOC106320787, LOC106320946, LOC106321058, LOC106321088, LOC106321190, LOC106321553, LOC106321682, LOC106321795, LOC106322254, LOC106322446, LOC106322602, LOC106322744, LOC106322766, LOC106322802, LOC106322974, LOC106323100, LOC106323119, LOC106323245, LOC106323470, LOC106323729,
LOC106323871, LOC106323898, LOC106323909, LOC106324014, LOC106324094, LOC106324123, LOC106324125, LOC106324190, LOC106324217, LOC106324300, LOC106324302, LOC106324563, LOC106324571, LOC106324591, LOC106324611, LOC106324665, LOC106324792, LOC106324843, LOC106324866, LOC106324879, LOC106324934, LOC106324940, LOC106324986, LOC106325087, LOC106325139,
LOC106325442, LOC106325511, LOC106325548, LOC106325697, LOC106325767, LOC106325780, LOC106325853, LOC106325923, LOC106326048, LOC106326334, LOC106326402, LOC106326571, LOC106326640, LOC106326641, LOC106326803, LOC106326804, LOC106326814, LOC106326889, LOC106326970, LOC106327056, LOC106327112, LOC106327215, LOC106327231, LOC106327466, LOC106327583,
LOC106327586, LOC106327603, LOC106327756, LOC106327784, LOC106328010, LOC106328011, LOC106328101, LOC106328206, LOC106328282, LOC106328335, LOC106328337, LOC106328355, LOC106328743, LOC106328793, LOC106328881, LOC106328944, LOC106328966, LOC106329033, LOC106329082, LOC106329091, LOC106329239, LOC106329288, LOC106329423, LOC106329456, LOC106329627,
LOC106329934, LOC106329999, LOC106330045, LOC106330080, LOC106330143, LOC106330157, LOC106330187, LOC106330192, LOC106330227, LOC106330333, LOC106330334, LOC106330398, LOC106330401, LOC106330471, LOC106330498, LOC106330668, LOC106330671, LOC106330695, LOC106330797, LOC106330802, LOC106330859, LOC106330928, LOC106331007, LOC106331100, LOC106331132,
LOC106331229, LOC106331299, LOC106331430, LOC106331459, LOC106331570, LOC106331592, LOC106331798, LOC106331981, LOC106332121, LOC106332229, LOC106332280, LOC106332282, LOC106332297, LOC106332344, LOC106332599, LOC106332700, LOC106332722, LOC106332735, LOC106332797, LOC106332831, LOC106332841, LOC106332961, LOC106332979, LOC106333172, LOC106333191,
LOC106333282, LOC106333299, LOC106333366, LOC106333428, LOC106333461, LOC106333540, LOC106333553, LOC106333555, LOC106333592, LOC106333666, LOC106334064, LOC106334130, LOC106334179, LOC106334191, LOC106334264, LOC106334489, LOC106334651, LOC106334655, LOC106334708, LOC106334804, LOC106334860, LOC106334868, LOC106334874, LOC106334934, LOC106334994,
LOC106335046, LOC106335086, LOC106335125, LOC106335333, LOC106335363, LOC106335392, LOC106335944, LOC106336277, LOC106336315, LOC106336479, LOC106336563, LOC106336565, LOC106336605, LOC106336833, LOC106336838, LOC106337003, LOC106337011, LOC106337080, LOC106337147, LOC106337195, LOC106337244, LOC106337437, LOC106337499, LOC106337650, LOC106337840,
LOC106337923, LOC106337965, LOC106338088, LOC106338232, LOC106338261, LOC106338280, LOC106338298, LOC106338372, LOC106338410, LOC106338424, LOC106338450, LOC106338588, LOC106338658, LOC106338808, LOC106338842, LOC106338955, LOC106339020, LOC106339046, LOC106339047, LOC106339096, LOC106339165, LOC106339213, LOC106339308, LOC106339373, LOC106339602,
LOC106339659, LOC106339847, LOC106340189, LOC106340190, LOC106340233, LOC106340426, LOC106340534, LOC106340545, LOC106340551, LOC106340613, LOC106340743, LOC106340812, LOC106340883, LOC106340891, LOC106341076, LOC106341132, LOC106341398, LOC106341458, LOC106341505, LOC106341510, LOC106341587, LOC106342127, LOC106342144, LOC106342350, LOC106342399,
LOC106342678, LOC106342719, LOC106342770, LOC106342899, LOC106342925, LOC106342938, LOC106342989, LOC106343038, LOC106343094, LOC106343104, LOC106343118, LOC106343138, LOC106343271, LOC106343329, LOC106343479, LOC106343526, LOC106343528, LOC106343593, LOC106343643, LOC106343854, LOC106343899, LOC106343910, LOC106343987, LOC106343989, LOC106344073,
LOC106344175, LOC106344221, LOC106344346, LOC106344348, LOC106344435, LOC106344594, LOC106344783, LOC106344919, LOC106345000, LOC106345014, LOC106345113, LOC106345127, LOC106345134, nad3, rps12, TRNAE-UUC, TRNAK-UUU, TRNAT-AGU, TRNAT-CGU, TRNAT-UGU
